# Carbapenem biosynthesis - Ruminococcus torques
KEGG pathway rto00332
Organism: Ruminococcus torques (Prokaryotes > Bacteria > Clostridia > Mediterraneibacter)
Derived from the reference map by orthology, which does not show that the pathway is active here.
Class: Metabolism > Biosynthesis of other secondary metabolites

Carbapenems are broad-spectrum beta-lactam antibiotics, which are often considered as the antibiotics of last resort. A naturally occurring carbapenem, thienamycin, was first discovered in Streptomyces cattleya. This diagram shows how a simple carbapenem, carbapenem-3-carboxylate, is synthesized from malonyl-CoA and pyrroline-5-carboxylate. For structurally complex carbapenems, such as thienamycin, olivanic acid, epi-thienamycin and carbapenems of the OA-6129 group, uncertainty remains about the mechanism and timing for the inversion of the C-5 carbapenam bridgehead, the desaturation of the C-2/C-3 bond and the attachment of the C-2 and C-6 side chains.

Reactions
* L-Glutamate => L-Glutamyl 5-phosphate. ATP + L-Glutamate <=> ADP + L-Glutamyl 5-phosphate (R00239, EC 2.7.2.11). Catalysed by glutamate 5-kinase: RTO_24740.
* L-Glutamyl 5-phosphate => L-Glutamate 5-semialdehyde. L-Glutamate 5-semialdehyde + Orthophosphate + NADP+ <=> L-Glutamyl 5-phosphate + NADPH + H+ (R03313, EC 1.2.1.41). Catalysed by glutamate-5-semialdehyde dehydrogenase: RTO_08530.
